One subsystem of Chlorella Ohadii GEM (fayazsoleymani/c_ohadii_GEM), a genome-scale metabolic model of Chlorella ohadii: 5 reactions and 9 genes.
The model file names no subsystems; reactions are grouped by the subsystem or pathway that their identifiers have in BiGG, VMH, KEGG or MetaCyc, so a group may be only a fragment of its pathway.

1. 2,3-dihydroxy-3-methylvalerate hydro-lyase;dihydroxy-acid dehydratase;(R)-2,3-dihydroxy-3-methylpentanoate dehydratase, EC 4.2.1.9
   (R)-2,3-dihydroxy-3-methylpentanoate [chloroplast] + 2.16801e-05 prot_KAI7836238.1 [0] -> H2O [chloroplast] + (S)-3-methyl-2-oxopentanoate [chloroplast]
   Genes: KAI7844047.1
   KEGG R05070

2. 3-methylmalate dehydrogenase;beta-methyl-D-malate dehydrogenase
   (2R,3S)-3-methylmalate [mitochondrion] + NAD+ [mitochondrion] + 1.07552e-05 prot_KAI7842593.1 [0] -> CO2 [mitochondrion] + NADH [mitochondrion] + 2-oxobutanoate [mitochondrion]
   Genes: KAI7839151.1

3. beta-methyl-D-malate hydro-lyase (2-methylmaleate-forming)
   citraconate [cytoplasm] + H2O [cytoplasm] -> pmet_RXN-7744 [0]
   Genes: KAI7836944.1 and KAI7845517.1
   KEGG R03898

4. L-isoleucine:2-oxoglutarate aminotransferase;branched-chain-amino-acid aminotransferase;isoleucine transaminase, EC 2.6.1.42
   (S)-3-methyl-2-oxopentanoate + L-glutamate -> 2-oxoglutarate + L-isoleucine  (cytoplasm)
   Genes: KAI7837354.1 or KAI7843526.1
   KEGG R02199

5. pyruvate:2-oxobutanoate acetaldehydetransferase (decarboxylating);acetohydroxybutanoate synthase;(S)-2-aceto-2-hydroxybutanoate synthase, EC 2.2.1.6
   H+ [chloroplast] + pyruvate [chloroplast] + 2-oxobutanoate [chloroplast] -> pmet_ACETOOHBUTSYN-RXN [0]
   Genes: KAI7837666.1 and KAI7837667.1 and KAI7844557.1
   KEGG R08648 Closed in the default model.

Subsystem: L-isoleucine biosynthesis II